Pathway: Glycolysis / Gluconeogenesis - Pseudomonas soli
KEGG pathway pmos00010
Organism: Pseudomonas soli (Prokaryotes > Bacteria > other Gammaproteobacteria > Pseudomonas)
The steps and any description are KEGG's general ones. This genome's genes are matched to them by orthology.
Only part of this genome's gene assignments is listed here.
Class: Metabolism > Carbohydrate metabolism

[Reactions]
- alpha-D-Glucose => alpha-D-Glucose 6-phosphate. ATP + alpha-D-Glucose <=> ADP + alpha-D-Glucose 6-phosphate (R01786, EC 2.7.1.2). Catalysed by glucokinase: O165_017900.
- D-Glyceraldehyde 3-phosphate <=> 3-Phospho-D-glyceroyl phosphate. D-Glyceraldehyde 3-phosphate + Orthophosphate + NAD+ <=> 3-Phospho-D-glyceroyl phosphate + NADH + H+ (R01061, EC 1.2.1.12). Catalysed by glyceraldehyde 3-phosphate dehydrogenase (phosphorylating): O165_004620.
- 2-Phospho-D-glycerate <=> Phosphoenolpyruvate. 2-Phospho-D-glycerate <=> Phosphoenolpyruvate + H2O (R00658, EC 4.2.1.11). Catalysed by enolase 1/2/3: eno (O165_017265).
- Oxaloacetate => Phosphoenolpyruvate. ATP + Oxaloacetate <=> ADP + Phosphoenolpyruvate + CO2 (R00341, EC 4.1.1.49). Catalysed by phosphoenolpyruvate carboxykinase (ATP): O165_025160.
- Pyruvate + Thiamin diphosphate => 2-(alpha-Hydroxyethyl)thiamine diphosphate. Pyruvate + Thiamin diphosphate <=> 2-(alpha-Hydroxyethyl)thiamine diphosphate + CO2 (R00014, EC 1.2.4.1). Catalysed by pyruvate dehydrogenase E1 component: aceE (O165_025625), O165_028460.
- 2-(alpha-Hydroxyethyl)thiamine diphosphate + Enzyme N6-(lipoyl)lysine <=> [Dihydrolipoyllysine-residue acetyltransferase] S-acetyldihydrolipoyllysine + Thiamin diphosphate (R03270, EC 1.2.4.1). Catalysed by pyruvate dehydrogenase E1 component: aceE, O165_028460.
- Enzyme N6-(dihydrolipoyl)lysine <=> Enzyme N6-(lipoyl)lysine. Enzyme N6-(dihydrolipoyl)lysine + NAD+ <=> Enzyme N6-(lipoyl)lysine + NADH + H+ (R07618, EC 1.8.1.4). Catalysed by dihydrolipoyl dehydrogenase: O165_014715, O165_015640, O165_022995.
- beta-D-Glucose => beta-D-Glucose 6-phosphate. ATP + beta-D-Glucose <=> ADP + beta-D-Glucose 6-phosphate (R01600, EC 2.7.1.2). Catalysed by glucokinase: O165_017900.
- alpha-D-Glucose 6-phosphate <=> beta-D-Glucose 6-phosphate (R02739, EC 5.1.3.15). Catalysed by glucose-6-phosphate 1-epimerase: O165_022815.
- Acetate => Acetyl-CoA. ATP + Acetate + CoA <=> AMP + Diphosphate + Acetyl-CoA (R00235, EC 6.2.1.1). Catalysed by acetyl-CoA synthetase: O165_015775.
- Acetaldehyde <=> Acetate. Acetaldehyde + NADP+ + H2O <=> Acetate + NADPH + H+ (R00711, EC 1.2.1.-). Catalysed by aldehyde dehydrogenase: O165_026750.
- Ethanol <=> Acetaldehyde. Ethanol + NADP+ <=> Acetaldehyde + NADPH + H+ (R00746, EC 1.1.1.2). Catalysed by alcohol dehydrogenase (NADP+): O165_012705.
- Ethanol <=> Acetaldehyde. Ethanol + NAD+ <=> Acetaldehyde + NADH + H+ (R00754, EC 1.1.1.1). Catalysed by alcohol dehydrogenase: O165_008185.
- D-Glucose 1-phosphate <=> alpha-D-Glucose 6-phosphate (R00959, EC 5.4.2.2). Catalysed by phosphomannomutase / phosphoglucomutase: O165_022595.

[Modules complete in this genome]
- Glycolysis, core module involving three-carbon compounds (M00002)
- Gluconeogenesis, oxaloacetate => fructose-6P (M00003)
